Vancomycin resistance - Isorropodon fossajaponicum endosymbiont
KEGG pathway ifo01502
Organism: Isorropodon fossajaponicum endosymbiont (Prokaryotes > Bacteria > other Gammaproteobacteria > unclassified Gammaproteobacteria)
Projected from a reference pathway through KEGG orthologs, so not all of it need apply to this organism.
Class: Human Diseases > Drug resistance: antimicrobial

Vancomycin (VCM) is a glycopeptide antibiotic agent that inhibits the synthesis of peptidolgycan in the production of bacterial cell walls. It is active in most Gram-positive bacteria and acts by binding to the D-Ala-D-Ala C-terminus of pentapeptide, thus blocking the addition of subunits to the peptidoglycan backbone. The resistance to VCM was first described among enterococci in the late 1980s in Europe. Subsequently, vancomycin-resistant enteococci (VRE) have been observed in many countries. The genes encoding resistance are carried on plasmids that can tranfer themselves from cell to cell and on tranponsons that can jump from plamids to the chromosome. Up to now, at least six resistance operon types are characterized, namely VanA, VanB, VanC, VanD, VanE and VanG. The VanA and VanB operons are detected on plasmids or in the chromosome, whereas the rest are found in the chromosome. In addition, Streptomyces, which is non-pathogenic, non-glycopeptide-producing actinomycete, also shows high-level resistance to VCM. In Streptomyces, novel genes (vanK and vanJ) are characterized with no counterparts found in the resistance clusters of pathogenic bacteria. The expression of vancomycin resistance pathway is induced by the VanS-VanR two component system, and D-Ala-D-Lac or D-Ala-D-Ser dipsipeptides are formed in place of D-Ala-D-Ala dipeptide. Thus, VCM cannot bind to pentadepsipeptide[D-Lac] or pentadepsipeptide[D-Ser]. The D-Ala-D-Lac variation shows high levels of resistance to VCM, especially in VanA type, wheras the D-Ala-D-Ser variation shows low levels of resistance. The modified pepidoglycan can interact with cross-linking enzymes (PBPs), thus cell wall is successfully formed.

Genes
  ddl (CVFO_0195): D-alanine-D-alanine ligase [K01921; EC 6.3.2.4]
  alr (CVFO_1086): alanine racemase [K01775; EC 5.1.1.1]
  murF (CVFO_0415): UDP-N-acetylmuramoyl-tripeptide--D-alanyl-D-alanine ligase [K01929; EC 6.3.2.10]
  mraY (CVFO_0634): phospho-N-acetylmuramoyl-pentapeptide-transferase [K01000; EC 2.7.8.13]
  murG (CVFO_0692): UDP-N-acetylglucosamine--N-acetylmuramyl-(pentapeptide) pyrophosphoryl-undecaprenol N-acetylglucosamine transferase [K02563; EC 2.4.1.227]
